# Nucleotide metabolism > pyrimidines > de novo biosynthesis > aspartate transcarbamoylase

Organism: Lactuca sativa
Source: MapMan bin assignment (PLAZA 5.0)

Genes assigned to this bin (6):
- Lsat_1_v5_gn_0_47481
- Lsat_1_v5_gn_0_6420
- Lsat_1_v5_gn_3_138320
- Lsat_1_v5_gn_5_3200
- Lsat_1_v5_gn_7_113801
- Lsat_1_v5_gn_9_64201

Identifier: 6.2.1.2
Parent bin: Nucleotide metabolism > pyrimidines > de novo biosynthesis
